MapMan bin: Lipid metabolism > lipid A biosynthesis > UDP-3-O-(3-hydroxymyristoyl)glucosamine N-acyltransferase (LpxD)
Species: Prasinoderma coloniale
Database: MapMan bin assignment (PLAZA 5.0)
Identifier: 5.6.3
Parent bin: Lipid metabolism > lipid A biosynthesis

Genes assigned to this bin (1):
- PRCOL_00005452
